A KEGG organism pathway
Organism: Thunnus thynnus (Atlantic bluefin tuna) (Eukaryotes > Animals > Fishes > other Teleostei)
The steps and any description are KEGG's general ones. This genome's genes are matched to them by orthology.

Interactions and regulation (reference wiring, genes placed by orthology):
- rad50 binds mre11a.
- rad50 is linked to nbn (relation type not given).
- babam1 binds babam2 and brcc3.

Genes:
- pnpt1 (137197265): polyribonucleotide nucleotidyltransferase [K00962; EC 2.7.7.8]
- cdk1 (137196574): cyclin-dependent kinase 1 [K02087; EC 2.7.11.22, 2.7.11.23]
- cdk2 (137181723): cyclin-dependent kinase 2 [K02206; EC 2.7.11.22]
- mcm5 (137168597): DNA replication licensing factor MCM5 [K02209; EC 5.6.2.3]
- mcm7 (137189746): DNA replication licensing factor MCM7 [K02210; EC 5.6.2.3]
- mcm4 (137194289): DNA replication licensing factor MCM4 [K02212; EC 5.6.2.3]
- chek1 (137195593): serine/threonine-protein kinase CHEK1 [K02216; EC 2.7.11.1]
- pold1 (137200843): DNA polymerase delta subunit 1 [K02327; EC 2.7.7.7]
- pold2 (137193920): DNA polymerase delta subunit 2 [K02328]
- mcm2 (137180966): DNA replication licensing factor MCM2 [K02540; EC 5.6.2.3]
- mcm3 (137169228): DNA replication licensing factor MCM3 [K02541; EC 5.6.2.3]
- mcm6 (137193767): DNA replication licensing factor MCM6 [K02542; EC 5.6.2.3]
- rad1 (137170547): cell cycle checkpoint protein [K02830; EC 3.1.11.2]
- ssbp1 (137176131): single-strand DNA-binding protein [K03111]
- top3a (137168675): DNA topoisomerase III [K03165; EC 5.6.2.1]
- top3b (137190803): DNA topoisomerase III [K03165; EC 5.6.2.1]
- pold3 (137194584): DNA polymerase delta subunit 3 [K03504]
- pold4 (137179623): DNA polymerase delta subunit 4 [K03505]
- tp53 (137174840): tumor protein p53 [K04451]
- rad51 (137169013): (RefSeq) DNA repair protein RAD51 homolog 1 [K04482]
- atm (137185882): serine-protein kinase ATM [K04728; EC 2.7.11.1]
- atr (137199300): serine/threonine-protein kinase ATR [K06640; EC 2.7.11.1]
- chek2 (137171098): serine/threonine-protein kinase CHEK2 [K06641; EC 2.7.11.1]
- rad17 (137190331): cell cycle checkpoint protein [K06662]
- rpa1 (137186262): replication factor A1 [K07466]
- 137195713: replication factor A1 [K07466]
- mlh1 (137196755): DNA mismatch repair protein MLH1 [K08734]
- msh6 (137196880): DNA mismatch repair protein MSH6 [K08737]
- mus81 (137174676): crossover junction endonuclease MUS81 [K08991; EC 3.1.22.-]
- slx4 (137176308): structure-specific endonuclease subunit SLX4 (BTB/POZ domain-containing protein 12) [K10484]
- ube2nb (137175460): ubiquitin-conjugating enzyme E2 N [K10580; EC 2.3.2.23]
- ube2na (137182860): ubiquitin-conjugating enzyme E2 N [K10580; EC 2.3.2.23]
- herc2 (137188215): E3 ubiquitin-protein ligase HERC2 [K10595; EC 2.3.2.26]
- rad18 (137181587): E3 ubiquitin-protein ligase RAD18 [K10627; EC 2.3.2.27]
- bard1 (137192543): BRCA1-associated RING domain protein 1 [K10683]
- 137184909: ubiquitin-conjugating enzyme E2 variant [K10704]
- ube2v2 (137194295): ubiquitin-conjugating enzyme E2 variant [K10704]
- topbp1 (137173264): topoisomerase (DNA) II binding protein 1 [K10728]
- rpa3 (137198047): replication factor A3 [K10740]
- dna2 (137184266): DNA replication ATP-dependent helicase/nuclease Dna2 [K10742; EC 5.6.2.3, 3.1.-.-]
- lig1 (137194566): DNA ligase 1 [K10747; EC 6.5.1.1, 6.5.1.6, 6.5.1.7]
- mre11a (137186092): double-strand break repair protein MRE11 [K10865]
- rad50 (137195823): DNA repair protein RAD50 [K10866; EC 3.6.-.-]
- nbn (137191432): nibrin [K10867]
- rad51c (137185128): RAD51-like protein 2 [K10870]
- rad51d (137196045): RAD51-like protein 3 [K10871]
- rad54l (137188367): DNA repair and recombination protein RAD54 and RAD54-like protein [K10875; EC 5.6.2.-]
- rad54b (137191467): DNA repair and recombination protein RAD54B [K10877; EC 5.6.2.-]
- xrcc2 (137173347): DNA-repair protein XRCC2 [K10879]
- fancm (137199610): fanconi anemia group M protein [K10896]
- blm (137183023): bloom syndrome protein [K10901; EC 5.6.2.4]
- recql5 (137168350): ATP-dependent DNA helicase Q5 [K10902; EC 5.6.2.4]
- atrip (137181099): ATR interacting protein [K10905]
- rmi1 (137198092): RecQ-mediated genome instability protein 1 [K10990]
- rad9a (137189482): cell cycle checkpoint control protein RAD9A [K10994; EC 3.1.11.2]
- rtel1 (137183942): regulator of telomere elongation helicase 1 isoform X1 [K11136; EC 5.6.2.3]
- 137176286: histone H2A-like [K11251]
- 137196122: histone H2A-like [K11251]
- pds5a (137179718): sister chromatid cohesion protein PDS5 [K11267]
- pds5b (137195693): sister chromatid cohesion protein PDS5 [K11267]
- h1-0 (137172767): histone H1.0 [K11275]
- 137193454: histone H1-like [K11275]
- 137194643: histone H1-like [K11275]
- 137195043: histone H1-like [K11275]
- 137196095: histone H1-like [K11275]
- 137196119: histone H1-like [K11275]
- brcc3 (137170693): BRCA1/BRCA2-containing complex subunit 3 [K11864; EC 3.4.19.-]
- babam2 (137200287): BRCA1-A complex subunit BRE [K12173]
- pif1 (137193965): ATP-dependent DNA helicase PIF1 [K15255; EC 5.6.2.3]
- gen1 (137169592): holliday junction resolvase GEN1/YEN1 [K15338; EC 3.1.-.-]
- rmi2 (137168379): RecQ-mediated genome instability protein 2 [K15365]
- pias4a (137187955): E3 SUMO-protein ligase PIAS4 [K16065; EC 2.3.2.27]
- babam1 (137187552): BRISC and BRCA1-A complex member 1 [K20776]
- tp53bp1 (137196509): tumor suppressor p53-binding protein 1 [K20915]
- nsmce2 (137191786): E3 SUMO-protein ligase NSE2 [K22756; EC 2.3.2.-]
- fignl1 (137196711): fidgetin-like protein 1 [K22766; EC 5.6.2.-]
- smc5 (137184418): structural maintenance of chromosomes protein 5 [K22803]
- spidr (137194291): DNA repair-scaffolding protein [K22806]
- nsmce1 (137176000): non-structural maintenance of chromosomes element 1 [K22817; EC 2.3.2.27]
- nsmce4a (137196851): non-structural maintenance of chromosomes element 4 [K22825]
- zswim7 (137195303): zinc finger SWIM domain-containing protein 7 [K25770]

The pathway described above: Homologous recombination - Thunnus thynnus (Atlantic bluefin tuna)
KEGG pathway tty03440
Class: Genetic Information Processing > Replication and repair

Homologous recombination (HR) is essential for the accurate repair of DNA double-strand breaks (DSBs), potentially lethal lesions. HR takes place in the late S-G2 phase of the cell cycle and involves the generation of a single-stranded region of DNA, followed by strand invasion, formation of a Holliday junction, DNA synthesis using the intact strand as a template, branch migration and resolution. It is investigated that RecA/Rad51 family proteins play a central role. The breast cancer susceptibility protein Brca2 and the RecQ helicase BLM (Bloom syndrome mutated) are tumor suppressors that maintain genome integrity, at least in part, through HR.
